Thiamine diphosphate biosynthesis in Luteimonas salinisoli

Class: Cofactor biosynthesis. Proteins placed by automatic annotation (unreviewed entries).

Sub-pathway: thiamine phosphate from 4-amino-2-methyl-5-diphosphomethylpyrimidine and 4-methyl-5-(2-phosphoethyl)-thiazole
Step 1 of 1: thiamine phosphate synthase (EC 2.5.1.3). Genes: thiE (H0E84_17510, A0A853JIE5)
  2-[(2R,5Z)-2-carboxy-4-methylthiazol-5(2H)-ylidene]ethyl phosphate + 4-amino-2-methyl-5-(diphosphooxymethyl)pyrimidine + 2 H(+) = thiamine phosphate + CO2 + diphosphate [RHEA:47844]
  2-(2-carboxy-4-methylthiazol-5-yl)ethyl phosphate + 4-amino-2-methyl-5-(diphosphooxymethyl)pyrimidine + 2 H(+) = thiamine phosphate + CO2 + diphosphate [RHEA:47848]
  4-methyl-5-(2-phosphooxyethyl)-thiazole + 4-amino-2-methyl-5-(diphosphooxymethyl)pyrimidine + H(+) = thiamine phosphate + diphosphate [RHEA:22328]

Sub-pathway: thiamine diphosphate from thiamine phosphate
Step 1 of 1: thiamine-phosphate kinase (EC 2.7.4.16). Genes: thiL (H0E84_18600, A0A853JII3)
  thiamine phosphate + ATP = thiamine diphosphate + ADP [RHEA:15913]

Not placed at a step:
Member: phosphomethylpyrimidine synthase (EC 4.1.99.17). Genes: thiC (H0E84_05100, A0A853J9D0)
  5-amino-1-(5-phospho-beta-D-ribosyl)imidazole + S-adenosyl-L-methionine = 4-amino-2-methyl-5-(phosphooxymethyl)pyrimidine + CO + 5'-deoxyadenosine + formate + L-methionine + 3 H(+) [RHEA:24840]
Member: thiazole synthase (EC 2.8.1.10). Genes: thiG (H0E84_17995, A0A853JFW6)
  [ThiS sulfur-carrier protein]-C-terminal-Gly-aminoethanethioate + 2-iminoacetate + 1-deoxy-D-xylulose 5-phosphate = [ThiS sulfur-carrier protein]-C-terminal Gly-Gly + 2-[(2R,5Z)-2-carboxy-4-methylthiazol-5(2H)-ylidene]ethyl phosphate + 2 H2O + H(+) [RHEA:26297]
Other members. Genes: thiD (H0E84_02395, A0A853J946)
